L-threonine degradation via oxydo-reductase pathway in Streptomyces resistomycificus

Class: Amino-acid degradation. Proteins placed by automatic annotation (unreviewed entries).

Sub-pathway: glycine from L-threonine
Step 1 of 2: L-threonine 3-dehydrogenase (EC 1.1.1.103). Genes: tdh (ADK37_37025, A0A0L8KU97)
  L-threonine + NAD(+) = (2S)-2-amino-3-oxobutanoate + NADH + H(+) [RHEA:13161]
Step 2 of 2: glycine C-acetyltransferase (EC 2.3.1.29). Genes: kbl (ADK37_37030, A0A0L8KTX5)
  glycine + acetyl-CoA = (2S)-2-amino-3-oxobutanoate + CoA [RHEA:20736]
